Coenzyme metabolism > NAD/NADP biosynthesis > Preiss-Handler salvage pathway > nicotinate phosphoribosyltransferase (NAPRT)
Zea mays, MapMan bin assignment (PLAZA 5.0)

Identifier: 7.9.2.2
Parent bin: Coenzyme metabolism > NAD/NADP biosynthesis > Preiss-Handler salvage pathway

Genes assigned to this bin (3):
- Zm00001eb082870
- LOC100286133 (uncharacterized LOC100286133)
- LOC100274271 (uncharacterized LOC100274271)
